L-proline biosynthesis in Equus caballus

Class: Amino-acid biosynthesis. Proteins placed by automatic annotation (unreviewed entries).

Sub-pathway: L-glutamate 5-semialdehyde from L-glutamate
Step 2 of 2: glutamate-5-semialdehyde dehydrogenase (EC 1.2.1.41). Genes: K9KD72
  L-glutamate 5-semialdehyde + phosphate + NADP(+) = L-glutamyl 5-phosphate + NADPH + H(+) [RHEA:19541]
Step 2 of 2: glutamate-5-semialdehyde dehydrogenase (EC 1.2.1.41); glutamate 5-kinase (EC 2.7.2.11). Genes: ALDH18A1 (F6PT43)
  L-glutamate 5-semialdehyde + phosphate + NADP(+) = L-glutamyl 5-phosphate + NADPH + H(+) [RHEA:19541]
  L-glutamate + ATP = L-glutamyl 5-phosphate + ADP [RHEA:14877]

Sub-pathway: L-glutamate 5-semialdehyde from L-ornithine
Step 1 of 1: ornithine aminotransferase (EC 2.6.1.13). Genes: OAT (F7C9Y5), K9K4K7
  a 2-oxocarboxylate + L-ornithine = L-glutamate 5-semialdehyde + an L-alpha-amino acid [RHEA:13877]
  L-ornithine + 2-oxoglutarate = L-glutamate 5-semialdehyde + L-glutamate [RHEA:25160]

Sub-pathway: L-proline from L-glutamate 5-semialdehyde
Step 1 of 1: pyrroline-5-carboxylate reductase (EC 1.5.1.2). Genes: PYCR3 (F6UGK7), ENSECAG00000010882.4 (A0A3Q2GTB3), PYCR1 (A0A3Q2HE24)
  L-proline + NAD(+) = (S)-1-pyrroline-5-carboxylate + NADH + 2 H(+) [RHEA:14105]
  L-proline + NADP(+) = (S)-1-pyrroline-5-carboxylate + NADPH + 2 H(+) [RHEA:14109]
Step 1 of 1: pyrroline-5-carboxylate reductase (EC 1.5.1.2). Genes: PYCR1 (F6Y2T2), ENSECAG00000010882.4 (F7C780)
  L-proline + NADP(+) = (S)-1-pyrroline-5-carboxylate + NADPH + 2 H(+) [RHEA:14109]
  L-proline + NAD(+) = (S)-1-pyrroline-5-carboxylate + NADH + 2 H(+) [RHEA:14105]
